cytokinins 9-N-glucoside biosynthesis

Organism: Prunus persica
Source: PpersicaCyc enzyme list, placed on PMN pathways by enzyme name (computationally predicted pathway/genome database)

Steps:
1. UDP-α-D-glucose + cis-zeatin => H+ + cis-zeatin-9-N-glucoside + UDP (EC 2.4.1; RXN-4734)
   enzyme: cis-zeatin UDP glycosyltransferase, encoded by Prupe.2G243600, Prupe.2G243500, Prupe.4G159100, Prupe.4G159400
2. UDP-α-D-glucose + kinetin => H+ + kinetin-9-N-glucoside + UDP (EC 2.4.1; RXN-4732)
   enzyme: kinetin UDP glycosyltransferase, encoded by Prupe.2G243600, Prupe.2G243500, Prupe.4G159100, Prupe.4G159400
3. UDP-α-D-glucose + benzyladenine => H+ + benzyladenine-9-N-glucoside + UDP (EC 2.4.1; RXN-4730)
   enzyme: benzyladenine UDP glycosyltransferase, encoded by Prupe.2G243600, Prupe.2G243500, Prupe.4G159100, Prupe.4G159400
4. UDP-α-D-glucose + N6-dimethylallyladenine => H+ + isopentenyladenine-9-N-glucoside + UDP (EC 2.4.1; RXN-4728)
   enzyme: isopentenyladenine UDP glycosyltransferase, encoded by Prupe.2G243600, Prupe.2G243500, Prupe.4G159100, Prupe.4G159400
5. UDP-α-D-glucose + dihydrozeatin => H+ + dihydrozeatin-9-N-glucoside + UDP (EC 2.4.1; RXN-4725)
   enzyme: dihydrozeatin UDP glycosyltransferase, encoded by Prupe.2G243600, Prupe.2G243500, Prupe.4G159100, Prupe.4G159400
6. UDP-α-D-glucose + trans-zeatin => H+ + trans-zeatin-9-N-glucoside + UDP (EC 2.4.1; RXN-4722)
   enzyme: trans-zeatin UDP glycosyltransferase, encoded by Prupe.2G243600, Prupe.2G243500, Prupe.4G159100, Prupe.4G159400

Genes (4): Prupe.2G243600, Prupe.2G243500, Prupe.4G159100, Prupe.4G159400

Identifier: PWY-2901
Pathway class: Cytokinin Biosynthesis; Metabolic Clusters
Evidence in the reference record: experimental
References: PMID 15342621

Summary (from the reference record of this pathway):
Several types of cytokinins conjugation exist which render cytokinins inactive. When plants are subjected to high levels of cytokinin application, high levels of N-glucosides are detected. In contrast to the O-glucosides, the 7-N- and 9-N-glucosides are resistant to glucosidases, and this feature, together with their accimilation in the plant, has led to the suggestion that N-glucosylation is involved in detoxification [PMID 15342621].
